DTDP-L-rhamnose biosynthesis in Paenibacillus beijingensis

Class: Carbohydrate biosynthesis. Proteins placed by automatic annotation (unreviewed entries).

Member: dTDP-4-dehydrorhamnose 3,5-epimerase (EC 5.1.3.13). Genes: VN24_08435 (A0A0D5NHZ0)
  dTDP-4-dehydro-6-deoxy-alpha-D-glucose = dTDP-4-dehydro-beta-L-rhamnose [RHEA:16969]
Other members. Genes: VN24_08425 (A0A0D5NHI9)
